Organism: Spirodela polyrhiza
Source: MapMan bin assignment (MapMan store resource 545)

Genes assigned to this bin (1):
- spipo18g0020700

MapMan bin: Enzyme classification > EC_1 oxidoreductases > EC_1.17 oxidoreductase acting on CH or CH2 group
Identifier: 50.1.16
Parent bin: Enzyme classification > EC_1 oxidoreductases
